Protein biosynthesis > ribosome biogenesis > small ribosomal subunit (SSU) > SSU proteome > component RPSa
Selaginella moellendorffii, MapMan bin assignment (PLAZA 5.0)

Identifier: 17.1.3.1.1
Parent bin: Protein biosynthesis > ribosome biogenesis > small ribosomal subunit (SSU) > SSU proteome

Genes assigned to this bin (1):
- SMO347G0044
